N-acetylneuraminate degradation in Flavobacterium profundi

Class: Amino-sugar metabolism. Proteins placed by automatic annotation (unreviewed entries).

Sub-pathway: D-fructose 6-phosphate from N-acetylneuraminate
Step 5 of 5: glucosamine-6-phosphate deaminase (EC 3.5.99.6). Genes: nagB (GOQ30_09345, A0A6I4ILM0)
  alpha-D-glucosamine 6-phosphate + H2O = beta-D-fructose 6-phosphate + NH4(+) [RHEA:12172]
